UDP-alpha-D-glucuronate biosynthesis in Verticillium nonalfalfae

Class: Nucleotide-sugar biosynthesis. Proteins placed by automatic annotation (unreviewed entries).

Sub-pathway: UDP-alpha-D-glucuronate from UDP-alpha-D-glucose
Step 1 of 1: UDP-glucose 6-dehydrogenase (EC 1.1.1.22). Genes: D7B24_001201 (A0A3M9Y402)
  UDP-alpha-D-glucose + 2 NAD(+) + H2O = UDP-alpha-D-glucuronate + 2 NADH + 3 H(+) [RHEA:23596]
